MapMan bin: RNA biosynthesis > RNA polymerase II-dependent transcription > transcription co-activation > SAGA complex > SPT recruitment module > assembly platform component TRA1
Species: Citrus clementina
Database: MapMan bin assignment (PLAZA 5.0)
Identifier: 15.3.4.3.3.1
Parent bin: RNA biosynthesis > RNA polymerase II-dependent transcription > transcription co-activation > SAGA complex > SPT recruitment module

Genes assigned to this bin (1):
- LOC18037620 (transformation/transcription domain-associated protein)
